Benzoate degradation in Toxoplasma gondii ME49
Subsystem of Path2Models BMID000000140399, a genome-scale metabolic model of Toxoplasma gondii ME49. It holds 5 reactions and 3 genes.
The model assigns no subsystems; reactions are grouped by the KEGG pathway of their KEGG reaction, so a group may be only a fragment of its pathway. Arrows are two-way because the pipeline did not curate directions.

reaction | equation | compartment | EC | gene rule | PMID
Acetyl-CoA:acetyl-CoA C-acetyltransferase | CoA + acetoacetyl-CoA(4-) ⇌ 2 acetyl-CoA(4-) | intracellular | 2.3.1.16, 2.3.1.9 | TGME49_301120 [TGME49_101120] | -
acetaldehyde:NAD+ oxidoreductase (CoA-acetylating) | H(+) + NADH(2-) + acetyl-CoA(4-) ⇌ CoA + acetaldehyde + NAD(+) | intracellular | 1.2.1.10 | - | -
(S)-3-Hydroxybutanoyl-CoA:NADP+ oxidoreductase | H(+) + acetoacetyl-CoA(4-) + NADPH ⇌ (S)-3-hydroxybutanoyl-CoA(4-) + NADP(+) | intracellular | 1.1.1.157, 1.1.1.35 | TGME49_232090 [TGME49_032090] | -
(S)-3-Hydroxybutanoyl-CoA hydro-lyase | H2O + crotonoyl-CoA(4-) ⇌ (S)-3-hydroxybutanoyl-CoA(4-) | intracellular | 4.2.1.-, 4.2.1.116, 4.2.1.17, 4.2.1.55 | TGME49_317705 [TGME49_117700] | -
Glutaconyl-1-CoA carboxy-lyase | H(+) + trans-glutaconyl-CoA ⇌ CO(2) + crotonoyl-CoA(4-) | intracellular | 1.3.8.6, 4.1.1.70 | - | -